One subsystem of EMBL GEMs Marinobacter santoriniensis NKSG1, a genome-scale metabolic model of Marinobacter santoriniensis NKSG1: 3 reactions and 4 genes.
The model file names no subsystems; reactions are grouped by the subsystem or pathway that their identifiers have in BiGG, VMH, KEGG or MetaCyc, so a group may be only a fragment of its pathway.

reaction | equation | compartment | EC | gene rule | PMID
Amidase | H2O + Acetamide => Acetate + Ammonium | cytosol | 3.5.1.4 | WP_008939996.1 or WP_008940279.1 | -
Choline dehydrogenase | Choline + Nicotinamide adenine dinucleotide => Betaine aldehyde + H+ + Nicotinamide adenine dinucleotide - reduced | cytosol | 1.1.1.1 | WP_008939126.1 | -
G glutamyltransferase | L-Alanine + Reduced glutathione => Cys-Gly + 5 L Glutamyl L alanine | cytosol | 2.3.2.2 | WP_008938041.1 | -

Subsystem: Other Amino Acid Metabolism